# O-Antigen repeat unit biosynthesis - Chitinophaga caeni
KEGG pathway cbae00542
Organism: Chitinophaga caeni (Prokaryotes > Bacteria > Bacteroidota > Chitinophaga)
Derived from the reference map by orthology, which does not show that the pathway is active here.
Class: Metabolism > Glycan biosynthesis and metabolism

Genes:
COR50_06830: undecaprenyl-phosphate alpha-N-acetylglucosaminyl 1-phosphate transferase [K02851; EC 2.7.8.33, 2.7.8.35]
